Acetyl-CoA biosynthesis in Phascolarctobacterium succinatutens YIT 12067

Class: Metabolic intermediate biosynthesis. Proteins placed by automatic annotation (unreviewed entries).

Sub-pathway: acetyl-CoA from acetate
Step 1 of 2: acetate kinase (EC 2.7.2.1). Genes: ackA (HMPREF9443_02039, E8LGN5)
  acetate + ATP = acetyl phosphate + ADP [RHEA:11352]
